# Chromatin organisation > DNA methylation > RNA-independent DNA methylation > ASI1-AIPP1-EDM2 chromatin silencing regulator complex > component EDM2

Organism: Saccharum spontaneum
Source: MapMan bin assignment (PLAZA 5.0)

Genes assigned to this bin (1):
- Sspon.02G0017480-1A

Identifier: 12.5.2.5.3
Parent bin: Chromatin organisation > DNA methylation > RNA-independent DNA methylation > ASI1-AIPP1-EDM2 chromatin silencing regulator complex
